A KEGG organism pathway
Organism: Francisella tularensis subsp. novicida U112 (Prokaryotes > Bacteria > other Gammaproteobacteria > Francisella)
Projected from a reference pathway through KEGG orthologs, so not all of it need apply to this organism.

Genes:
- AW25_39: D-alanine--D-alanine ligase family protein [K01921; EC 6.3.2.4]
- alr (AW25_1275): alanine racemase [K01775; EC 5.1.1.1]
- alr (AW25_1725): alanine racemase [K01775; EC 5.1.1.1]
- murF (AW25_1507): UDP-N-acetylmuramoyl-tripeptide--D-alanyl-D-alanine ligase family protein [K01929; EC 6.3.2.10]
- mraY (AW25_1488): phospho-N-acetylmuramoyl-pentapeptide-transferase [K01000; EC 2.7.8.13]
- murG (AW25_812): undecaprenyldiphospho-muramoylpentapeptide beta-N-acetylglucosaminyltransferase [K02563; EC 2.4.1.227]
- AW25_1045: D-alanyl-D-alanine carboxypeptidase family protein [K07260; EC 3.4.17.14]

Name of this pathway: Vancomycin resistance - Francisella tularensis subsp. novicida U112
KEGG pathway ftx01502
Class: Human Diseases > Drug resistance: antimicrobial

Vancomycin (VCM) is a glycopeptide antibiotic agent that inhibits the synthesis of peptidolgycan in the production of bacterial cell walls. It is active in most Gram-positive bacteria and acts by binding to the D-Ala-D-Ala C-terminus of pentapeptide, thus blocking the addition of subunits to the peptidoglycan backbone. The resistance to VCM was first described among enterococci in the late 1980s in Europe. Subsequently, vancomycin-resistant enteococci (VRE) have been observed in many countries. The genes encoding resistance are carried on plasmids that can tranfer themselves from cell to cell and on tranponsons that can jump from plamids to the chromosome. Up to now, at least six resistance operon types are characterized, namely VanA, VanB, VanC, VanD, VanE and VanG. The VanA and VanB operons are detected on plasmids or in the chromosome, whereas the rest are found in the chromosome. In addition, Streptomyces, which is non-pathogenic, non-glycopeptide-producing actinomycete, also shows high-level resistance to VCM. In Streptomyces, novel genes (vanK and vanJ) are characterized with no counterparts found in the resistance clusters of pathogenic bacteria. The expression of vancomycin resistance pathway is induced by the VanS-VanR two component system, and D-Ala-D-Lac or D-Ala-D-Ser dipsipeptides are formed in place of D-Ala-D-Ala dipeptide. Thus, VCM cannot bind to pentadepsipeptide[D-Lac] or pentadepsipeptide[D-Ser]. The D-Ala-D-Lac variation shows high levels of resistance to VCM, especially in VanA type, wheras the D-Ala-D-Ser variation shows low levels of resistance. The modified pepidoglycan can interact with cross-linking enzymes (PBPs), thus cell wall is successfully formed.
